EMBL GEMs Sinomonas mesophila MPKL 26: Inorganic Ion Transport and Metabolism
Organism: Sinomonas mesophila MPKL 26
29 reactions and 12 genes.
The model file names no subsystems; reactions are grouped by the subsystem or pathway that their identifiers have in BiGG, VMH, KEGG or MetaCyc, so a group may be only a fragment of its pathway.

1. Iron (II) transport via ABC system (periplasm)
   ATP [cytosol] + H2O [cytosol] + Fe2+ [periplasm] -> ADP [cytosol] + Fe2+ [cytosol] + H+ [cytosol] + Phosphate [cytosol]
   Genes: WP_077490477.1

2. Iron (+2) transport in via permease (no H+)
   Fe2+ [periplasm] -> Fe2+ [cytosol]
   Genes: WP_077489828.1

3. Fe-enterobactin transport via ABC system (periplasm), EC 3.6.3.34
   ATP [cytosol] + H2O [cytosol] + Fe-enterobactin [periplasm] -> ADP [cytosol] + Fe-enterobactin [cytosol] + H+ [cytosol] + Phosphate [cytosol]

4. Fe-enterobactin reduction (Fe(III)-unloading)
   2 Fe-enterobactin + Reduced FMN -> 2 Enterochelin + 2 Fe2+ + FMN + 2 H+  (cytosol)

5. Enterochelin transport (secretion periplasm)
   Enterochelin [periplasm] + H+ [periplasm] -> H+ [cytosol] + Enterochelin [extracellular space]

6. Ferroxidase, EC 1.16.3.1
   4 Fe2+ + 4 H+ + O2 -> 4 Fe3+ + 2 H2O  (periplasm)
   Genes: WP_077487759.1

7. Sodium proton antiporter (H:NA is 2) (periplasm)
   Sodium [cytosol] + 2 H+ [periplasm] -> 2 H+ [cytosol] + Sodium [periplasm]
   Genes: WP_077489772.1

8. Sodium transport out via proton antiport (cytoplasm to periplasm)
   Sodium [cytosol] + H+ [periplasm] -> H+ [cytosol] + Sodium [periplasm]
   Genes: WP_077490944.1

9. Ammonia reversible transport (periplasm)
   Ammonium [periplasm] <-> Ammonium [cytosol]
   Genes: none (spontaneous)

10. Nickle (Ni+2) ABC transporter (periplasm), EC 3.6.3.24
   ATP [cytosol] + H2O [cytosol] + Nickel [cytosol] -> ADP [cytosol] + H+ [cytosol] + Phosphate [cytosol] + Nickel [periplasm]
   Genes: WP_077487755.1

11. Nickle (Ni+2) transport out via proton antiport (periplasm)
   Nickel [cytosol] + H+ [periplasm] -> H+ [cytosol] + Nickel [periplasm]
   Genes: WP_077487964.1 or WP_077488159.1

12. Nitrate transport in via nitrite antiport (periplasm)
   Nitrite [cytosol] + Nitrate [periplasm] -> Nitrate [cytosol] + Nitrite [periplasm]
   Genes: WP_077489756.1

13. O2 transport via diffusion (periplasm)
   O2 [periplasm] <-> O2 [cytosol]
   Genes: none (spontaneous)

14. Phosphate reversible transport via symport (periplasm)
   H+ [periplasm] + Phosphate [periplasm] <-> H+ [cytosol] + Phosphate [cytosol]
   Genes: WP_077488312.1

15. Cadmium (Cd+2) ABC transporter (periplasm), EC 3.6.3.46
   ATP [cytosol] + Cadmium [cytosol] + H2O [cytosol] -> ADP [cytosol] + H+ [cytosol] + Phosphate [cytosol] + Cadmium [periplasm]
   Genes: WP_077487755.1

16. Cadmium (+2) transport in via permease (no H+)
   Cadmium [periplasm] -> Cadmium [cytosol]
   Genes: WP_077489828.1

17. Cadmium (Cd+2) transport out via proton antiport (periplasm)
   Cadmium [cytosol] + H+ [periplasm] -> H+ [cytosol] + Cadmium [periplasm]
   Genes: WP_077487964.1 or WP_077488159.1

18. Cobalt (Co+2) ABC transporter (periplasm)
   ATP [cytosol] + Co2+ [cytosol] + H2O [cytosol] -> ADP [cytosol] + H+ [cytosol] + Phosphate [cytosol] + Co2+ [periplasm]
   Genes: WP_077487755.1

19. Cobalt transport in via permease (no H+)
   Co2+ [periplasm] -> Co2+ [cytosol]
   Genes: WP_077489828.1

20. Cobalt (Co+2) transport out via proton antiport (periplasm)
   Co2+ [cytosol] + H+ [periplasm] -> H+ [cytosol] + Co2+ [periplasm]
   Genes: WP_077487964.1 or WP_077488159.1

21. Copper (Cu+2) ABC transporter (periplasm), EC 3.6.3.4
   ATP [cytosol] + Cu2+ [cytosol] + H2O [cytosol] -> ADP [cytosol] + H+ [cytosol] + Phosphate [cytosol] + Cu2+ [periplasm]
   Genes: WP_077487755.1

22. Copper transport in via permease (no H+)
   Cu2+ [periplasm] -> Cu2+ [cytosol]
   Genes: WP_077489828.1

23. Potassium transport in via proton symport (periplasm)
   H+ [periplasm] + Potassium [periplasm] -> H+ [cytosol] + Potassium [cytosol]
   Genes: WP_077488605.1

24. Potassium transport out via proton antiport (periplasm)
   Potassium [cytosol] + H+ [periplasm] -> H+ [cytosol] + Potassium [periplasm]
   Genes: WP_077489485.1 or WP_077490944.1

25. Manganese (Mn+2) transport out via proton antiport (periplasm)
   Mn2+ [cytosol] + H+ [periplasm] -> H+ [cytosol] + Mn2+ [periplasm]
   Genes: WP_077487964.1 or WP_077488159.1

26. Manganese transport in via permease (no H+)
   Mn2+ [periplasm] -> Mn2+ [cytosol]
   Genes: WP_077489828.1

27. Zinc (Zn+2) ABC transporter, efflux (periplasm), EC 3.6.3.5
   ATP [cytosol] + H2O [cytosol] + Zinc [cytosol] -> ADP [cytosol] + H+ [cytosol] + Phosphate [cytosol] + Zinc [periplasm]
   Genes: WP_077487755.1

28. Zinc transport in via permease (no H+)
   Zinc [periplasm] -> Zinc [cytosol]
   Genes: WP_077489828.1

29. Zinc (Zn+2) transport out via proton antiport (periplasm)
   Zinc [cytosol] + H+ [periplasm] -> H+ [cytosol] + Zinc [periplasm]
   Genes: WP_077487964.1 or WP_077488159.1